Organism: Arabidopsis thaliana Ler
Source: LerCyc enzyme list, placed on PMN pathways by enzyme name (computationally predicted pathway/genome database)

Reaction steps:
1. H+ + H2O + 2'-deoxycytidine => 2'-deoxyuridine + ammonium (EC 3.5.4.5)
   enzyme: deoxycytidine deaminase, encoded by GENE-AXX17_AT4G33980, GENE-AXX17_AT4G33970, GENE-AXX17_AT4G34010, GENE-AXX17_AT4G34020, GENE-AXX17_AT4G34000, GENE-AXX17_AT4G33940, GENE-AXX17_AT4G33990, GENE-AXX17_AT4G33950, GENE-AXX17_AT2G14910
2. 2'-deoxyuridine + ATP => H+ + dUMP + ADP (EC 2.7.1.145, 2.7.1.21)
   no enzyme is linked to this step in the database
3. a 5,10-methylenetetrahydrofolate + dUMP => dTMP + a 7,8-dihydrofolate (EC 2.1.1.45)
   enzyme: thymidylate synthase, encoded by GENE-AXX17_AT2G11420, GENE-AXX17_AT2G11440, GENE-AXX17_AT2G17080, GENE-AXX17_AT4G39570
4. thymidine + ATP => H+ + dTMP + ADP (EC 2.7.1.145, 2.7.1.21)
   enzyme: thymidine kinase, encoded by GENE-AXX17_AT3G47700, GENE-AXX17_AT3G28510, GENE-AXX17_AT5G24980, GENE-AXX17_AT3G28500, GENE-AXX17_AT5G24990, GENE-AXX17_AT3G28540, GENE-AXX17_AT5G22600, GENE-AXX17_AT5G56510, GENE-AXX17_AT3G28530, GENE-AXX17_AT2G19810, GENE-AXX17_AT3G28520, GENE-AXX17_AT5G25040, GENE-AXX17_AT2G01570, GENE-AXX17_AT3G28550, GENE-AXX17_AT3G07800, GENE-AXX17_AT5G25000
5. 2'-deoxycytidine + a nucleoside triphosphate => dCMP + a nucleoside diphosphate + H+ (EC 2.7.1.74)
   enzyme: 2'-deoxycytidine kinase, encoded by GENE-AXX17_AT1G66180
   follows step 1

Genes (30): GENE-AXX17_AT4G33980, GENE-AXX17_AT4G33970, GENE-AXX17_AT4G34010, GENE-AXX17_AT4G34020, GENE-AXX17_AT4G34000, GENE-AXX17_AT4G33940, GENE-AXX17_AT4G33990, GENE-AXX17_AT4G33950, GENE-AXX17_AT2G14910, GENE-AXX17_AT2G11420, GENE-AXX17_AT2G11440, GENE-AXX17_AT2G17080, GENE-AXX17_AT4G39570, GENE-AXX17_AT3G47700, GENE-AXX17_AT3G28510, GENE-AXX17_AT5G24980, GENE-AXX17_AT3G28500, GENE-AXX17_AT5G24990, GENE-AXX17_AT3G28540, GENE-AXX17_AT5G22600, GENE-AXX17_AT5G56510, GENE-AXX17_AT3G28530, GENE-AXX17_AT2G19810, GENE-AXX17_AT3G28520, GENE-AXX17_AT5G25040, GENE-AXX17_AT2G01570, GENE-AXX17_AT3G28550, GENE-AXX17_AT3G07800, GENE-AXX17_AT5G25000, GENE-AXX17_AT1G66180

Pathway name: pyrimidine deoxyribonucleosides salvage

Identifier: PWY-7199
Pathway class: Pyrimidine Nucleotide Salvage
Part of: superpathway of pyrimidine deoxyribonucleoside salvage
Linked pathways: dTMP -> pyrimidine deoxyribonucleotide phosphorylation; dCMP -> pyrimidine deoxyribonucleotide phosphorylation
Evidence in the reference record: computational

Summary (from the reference record of this pathway):
General Background Deoxyribonucleotides are synthesised de novo at the diphosphate level through reduction of the 2’-hydroxyl group of the corresponding ribonucleotides (see pyrimidine deoxyribonucleotides de novo biosynthesis I). This reduction is mediated by the key enzyme ribonucleoside-diphosphate reductase. The de novo synthesis of ribonucleotides is very expensive, and organisms have adapted to salvage potential precursors from their environment. Since nucleotides can not be imported into the cell due to the negative charge of the phosphate groups, salvage is limited to free bases and nucleosides. Salvage is very important for many types of organisms and cells. It has been shown that in quiescent or terminally differentiated mammalian cells, resting in the G0 phase, ribonucleotide reductase is not produced due to a block during transcription and the cells rely on salvage for deoxyribonucleotides for DNA repair [PMID 3044582, 1696835]. Similarly, the salvage pathway is the sole provider of deoxyribonucleotides to be used in DNA repair or mitochondrial DNA replication in G1 cells. Studies with the plant Arabidopsis thaliana showed that uracil salvage is necessary for early development [PMID 19563437] and that uridine salvage plays a crucial role in photoassimilate allocation and partioning [PMID 21828290]. The deoxyribonucleosides enter through the cell membrane by facilitated diffusion via a low affinity, high capacity, non-concentrative nucleoside carrier protein with a wide specificity, possessed by almost all animal cells [PMID 3048401]. The next step in the salvage pathway is the phosphorylation of the nucleosides to monophosphates. Once phosphorylation occurs, the nucleotides are trapped intracellularly due to their negative charge. About This Pathway Deoxyribonucleoside kinases salvage deoxyribonucleosides by phosphorylating them at the 5' position. The key enzymes in the salvage of pyrimidine deoxyribonucleosides are thymidine kinase (EC 2.7.1.21) (which also phosphorylates deoxyuridine) and deoxycytidine kinase (EC 2.7.1.74). This salvage pathway is well characterized in bacteria [PMID 402352], mammals [PMID 7494863], and plants [PMID 22897443]. Mammalian cells contain both of these kinases. In humans deoxycytidine kinase is encoded by the DCK gene, while two isozymes, encoded by TK1 and TK2, catalyze thymidine kinase activity [PMID 6281270, 8380161]. Arabidopsis thaliana posseses two thymidine kinase genes (TK1a and TK1b), and a broad substrate range deoxynucleoside kinase encoded by a single DNK gene that can phosphorylate both 2'-deoxyuridine and 2'-deoxycytidine [PMID 22897443]. Most eubacteria also employ this salvage pathway. However, some organisms, including Escherichia coli and Salmonella enterica enterica serovar Typhi, lack the enzyme that phosphorylates deoxycytidine. The yeast Saccharomyces cerevisiae does not have any deoxyribonucleoside kinases, and thus does not possess this pathway. In addition to these two kinases, the pathway also shows how 2'-deoxycytidine can be salvaged for the synthesis of deoxythymidine nucleotides. This is enabled by deamination to 2'-deoxyuridine, followed by phosphorylation by thymidine kinase to form dUMP. The latter can be converted directly to dTMP by the action of thymidylate synthase (EC 2.1.1.45).
